Lysine degradation - Pseudoxanthomonas spadix
KEGG pathway psd00310
Organism: Pseudoxanthomonas spadix (Prokaryotes > Bacteria > other Gammaproteobacteria > Pseudoxanthomonas)
Projected from a reference pathway through KEGG orthologs, so not all of it need apply to this organism.
Class: Metabolism > Amino acid metabolism

Reactions
5-Oxopentanoate <=> Glutarate. 5-Oxopentanoate + NAD+ + H2O <=> Glutarate + NADH + H+ (R02401, EC 1.2.1.20). Catalysed by succinate-semialdehyde dehydrogenase / glutarate-semialdehyde dehydrogenase: DSC_07725.
Glutaryl-CoA => Crotonoyl-CoA. Glutaryl-CoA + Electron-transferring flavoprotein <=> Crotonoyl-CoA + Reduced electron-transferring flavoprotein + CO2 (R02488, EC 1.3.8.6). Catalysed by glutaryl-CoA dehydrogenase: DSC_09035.
Crotonoyl-CoA => (S)-3-Hydroxybutanoyl-CoA. (S)-3-Hydroxybutanoyl-CoA <=> Crotonoyl-CoA + H2O (R03026, EC 4.2.1.17). Catalysed by 3-hydroxyacyl-CoA dehydrogenase / enoyl-CoA hydratase / 3-hydroxybutyryl-CoA epimerase: DSC_11595.
(S)-3-Hydroxybutanoyl-CoA <=> Acetoacetyl-CoA. (S)-3-Hydroxybutanoyl-CoA + NAD+ <=> Acetoacetyl-CoA + NADH + H+ (R01975, EC 1.1.1.35). Catalysed by 3-hydroxyacyl-CoA dehydrogenase / enoyl-CoA hydratase / 3-hydroxybutyryl-CoA epimerase: DSC_11595.
Acetoacetyl-CoA => Acetyl-CoA. 2 Acetyl-CoA <=> CoA + Acetoacetyl-CoA (R00238, EC 2.3.1.9). Catalysed by acetyl-CoA C-acetyltransferase: DSC_02090, DSC_09720.
L-Lysine <=> D-Lysine (R00460, EC 5.1.1.10). Catalysed by amino-acid racemase: DSC_11400.
L-2-Aminoadipate 6-semialdehyde <=> L-2-Aminoadipate (R13037). Catalysed by L-aminoadipate-semialdehyde dehydrogenase: DSC_14640.
[Dihydrolipoyllysine-residue succinyltransferase] S-glutaryldihydrolipoyllysine => Glutaryl-CoA. Glutaryl-CoA + Enzyme N6-(dihydrolipoyl)lysine <=> CoA + [Dihydrolipoyllysine-residue succinyltransferase] S-glutaryldihydrolipoyllysine (R02571, EC 2.3.1.61). Catalysed by 2-oxoglutarate dehydrogenase E2 component (dihydrolipoamide succinyltransferase): DSC_07950.
Enzyme N6-(dihydrolipoyl)lysine => Enzyme N6-(lipoyl)lysine. Enzyme N6-(dihydrolipoyl)lysine + NAD+ <=> Enzyme N6-(lipoyl)lysine + NADH + H+ (R07618, EC 1.8.1.4). Catalysed by dihydrolipoyl dehydrogenase: DSC_07945, DSC_14755.
4-Trimethylammoniobutanal => 4-Trimethylammoniobutanoate. 4-Trimethylammoniobutanal + NAD+ + H2O <=> 4-Trimethylammoniobutanoate + NADH + H+ (R03283, EC 1.2.1.3). Catalysed by aldehyde dehydrogenase (NAD+): DSC_08945.
